Organism: Mucilaginibacter arboris. Proteins placed by automatic annotation (unreviewed entries).

Sub-pathway: FMN from riboflavin (ATP route)
Step 1 of 1: riboflavin kinase (EC 2.7.1.26); FAD synthase (EC 2.7.7.2). Genes: GO621_08500 (A0A7K1SW81)
  riboflavin + ATP = FMN + ADP + H(+) [RHEA:14357]
  FMN + ATP + H(+) = FAD + diphosphate [RHEA:17237]

Pathway: FMN biosynthesis (cofactor biosynthesis) in Mucilaginibacter arboris.
